EMBL GEMs Ketogulonicigenium vulgare WSH 001: Fatty Acid Metabolism
Organism: Ketogulonicigenium vulgare WSH 001
4 reactions.
The model file names no subsystems; reactions are grouped by the subsystem or pathway that their identifiers have in BiGG, VMH, KEGG or MetaCyc, so a group may be only a fragment of its pathway.

reaction | equation | compartment | EC | gene rule | PMID
FAO10 | ATP + 9 CoA + 7 FAD + 8 H2O + 8 NAD+ + Octadecenoate (n-C18:1) → 9 Acetyl-CoA + AMP + 7 FADH2 + 8 H+ + 8 NADH + Diphosphate | cytosol | - | - | -
FAO11 | ATP + 8 CoA + 6 FAD + 7 H2O + Hexadecenoate (n-C16:1) + 7 NAD+ → 8 Acetyl-CoA + AMP + 6 FADH2 + 7 H+ + 7 NADH + Diphosphate | cytosol | - | - | -
FAO2: Fatty acid oxidation (n-C16:0) | ATP + 8 CoA + 7 FAD + 7 H2O + Hexadecanoate (n-C16:0) + 7 NAD+ → 8 Acetyl-CoA + AMP + 7 FADH2 + 7 H+ + 7 NADH + Diphosphate | cytosol | - | - | -
FAO3: Fatty acid oxidation (octadecanoate) | ATP + 9 CoA + 8 FAD + 8 H2O + 8 NAD+ + Octadecanoate (n-C18:0) → 9 Acetyl-CoA + AMP + 8 FADH2 + 8 H+ + 8 NADH + Diphosphate | cytosol | - | - | -